A KEGG organism pathway
Organism: Aminobacterium colombiense (Prokaryotes > Bacteria > Synergistota > Aminobacterium)
The steps and any description are KEGG's general ones. This genome's genes are matched to them by orthology.

Reactions
* 4-Aminobutanoate <=> Succinate semialdehyde. 4-Aminobutanoate + 2-Oxoglutarate <=> Succinate semialdehyde + L-Glutamate (R01648, EC 2.6.1.19). Catalysed by 4-aminobutyrate aminotransferase: Amico_1692.
* L-Glutamate <=> Ammonia + 2-Oxoglutarate. L-Glutamate + NAD+ + H2O <=> 2-Oxoglutarate + Ammonia + NADH + H+ (R00243, EC 1.4.1.2). Catalysed by glutamate dehydrogenase: Amico_0374.
* L-Glutamate <=> Ammonia + 2-Oxoglutarate. L-Glutamate + NADP+ + H2O <=> 2-Oxoglutarate + Ammonia + NADPH + H+ (R00248, EC 1.4.1.13). Catalysed by glutamate synthase (NADPH) small chain: Amico_1369.
* L-Glutamine + 2-Oxoglutarate => L-Glutamate. 2 L-Glutamate + NADP+ <=> L-Glutamine + 2-Oxoglutarate + NADPH + H+ (R00114, EC 1.4.1.13). Catalysed by glutamate synthase (NADPH) small chain: Amico_1369.
* L-Glutamate => L-Glutamine. ATP + L-Glutamate + Ammonia <=> ADP + Orthophosphate + L-Glutamine (R00253, EC 6.3.1.2). Catalysed by glutamine synthetase: Amico_1415.
* L-Glutamine => Ammonia + L-Glutamate. L-Glutamine + H2O <=> L-Glutamate + Ammonia (R00256, EC 3.5.1.2). Catalysed by phosphoribosylformylglycinamidine synthase subunit PurQ / glutaminase: Amico_1164.
* L-Glutamine => D-Glucosamine 6-phosphate. L-Glutamine + D-Fructose 6-phosphate <=> L-Glutamate + D-Glucosamine 6-phosphate (R00768, EC 2.6.1.16). Catalysed by glutamine---fructose-6-phosphate transaminase (isomerizing): Amico_0741.
* L-Glutamine => 5-Phosphoribosylamine. 5-Phosphoribosylamine + Diphosphate + L-Glutamate <=> L-Glutamine + 5-Phospho-alpha-D-ribose 1-diphosphate + H2O (R01072, EC 2.4.2.14). Catalysed by amidophosphoribosyltransferase: Amico_1166.
* L-Aspartate <=> Oxaloacetate. L-Aspartate + 2-Oxoglutarate <=> Oxaloacetate + L-Glutamate (R00355, EC 2.6.1.1). Catalysed by aspartate aminotransferase: Amico_0518, Amico_1183, Amico_0142, Amico_0368, Amico_1603.
* L-Asparagine => L-Aspartate. L-Asparagine + H2O <=> L-Aspartate + Ammonia (R00485, EC 3.5.1.1). Catalysed by L-asparaginase: Amico_0548.
* L-Aspartate <=> D-Aspartate (R00491, EC 5.1.1.13). Catalysed by aspartate racemase: Amico_1255, Amico_1686.
* L-Aspartate => N6-(1,2-Dicarboxyethyl)-AMP. GTP + IMP + L-Aspartate <=> GDP + Orthophosphate + N6-(1,2-Dicarboxyethyl)-AMP (R01135, EC 6.3.4.4). Catalysed by adenylosuccinate synthase: Amico_1454.
* N6-(1,2-Dicarboxyethyl)-AMP => Fumarate. N6-(1,2-Dicarboxyethyl)-AMP <=> Fumarate + AMP (R01083, EC 4.3.2.2). Catalysed by adenylosuccinate lyase: Amico_1048.
* L-Aspartate => N-Carbamoyl-L-aspartate. Carbamoyl phosphate + L-Aspartate <=> Orthophosphate + N-Carbamoyl-L-aspartate (R01397, EC 2.1.3.2). Catalysed by aspartate carbamoyltransferase catalytic subunit: Amico_1601.
* L-Aspartate => N-(L-Arginino)succinate. ATP + L-Citrulline + L-Aspartate <=> AMP + Diphosphate + N-(L-Arginino)succinate (R01954, EC 6.3.4.5). Catalysed by argininosuccinate synthase: Amico_1174.
* N-(L-Arginino)succinate => Fumarate. N-(L-Arginino)succinate <=> Fumarate + L-Arginine (R01086, EC 4.3.2.1). Catalysed by argininosuccinate lyase: Amico_1512.

The pathway described above: Alanine, aspartate and glutamate metabolism - Aminobacterium colombiense
KEGG pathway aco00250
Class: Metabolism > Amino acid metabolism
